Organism: Pseudochelatococcus contaminans. Proteins placed by automatic annotation (unreviewed entries).

Sub-pathway: N(2)-acetyl-L-ornithine from L-glutamate
Step 1 of 4: amino-acid N-acetyltransferase (EC 2.3.1.1); glutamate N-acetyltransferase (EC 2.3.1.35). Genes: argJ (FHS81_000993, A0A7W6EFM6)
  L-glutamate + acetyl-CoA = N-acetyl-L-glutamate + CoA + H(+) [RHEA:24292]
  N(2)-acetyl-L-ornithine + L-glutamate = N-acetyl-L-glutamate + L-ornithine [RHEA:15349]
Step 2 of 4: acetylglutamate kinase (EC 2.7.2.8). Genes: argB (FHS81_000758, A0A7W5Z2P5)
  N-acetyl-L-glutamate + ATP = N-acetyl-L-glutamyl 5-phosphate + ADP [RHEA:14629]
Step 3 of 4: N-acetyl-gamma-glutamyl-phosphate reductase (EC 1.2.1.38). Genes: argC (FHS81_001969, A0A7W5Z5H6)
  N-acetyl-L-glutamate 5-semialdehyde + phosphate + NADP(+) = N-acetyl-L-glutamyl 5-phosphate + NADPH + H(+) [RHEA:21588]
Step 4 of 4: acetylornithine transaminase (EC 2.6.1.11). Genes: argD (FHS81_002831, A0A7W5Z6R1)
  N(2)-acetyl-L-ornithine + 2-oxoglutarate = N-acetyl-L-glutamate 5-semialdehyde + L-glutamate [RHEA:18049]

Sub-pathway: carbamoyl phosphate from bicarbonate
Step 1 of 1: carbamoyl-phosphate synthase (glutamine-hydrolyzing) (EC 6.3.5.5). Genes: carA (FHS81_001516, A0A7W6EGD1)
  hydrogencarbonate + L-glutamine + 2 ATP + H2O = carbamoyl phosphate + L-glutamate + 2 ADP + phosphate + 2 H(+) [RHEA:18633]
  L-glutamine + H2O = L-glutamate + NH4(+) [RHEA:15889]
Step 1 of 1: carbamoyl-phosphate synthase (glutamine-hydrolyzing) (EC 6.3.5.5); carbamoyl-phosphate synthase (ammonia) (EC 6.3.4.16). Genes: carB (FHS81_001517, A0A7W6EGI8)
  hydrogencarbonate + L-glutamine + 2 ATP + H2O = carbamoyl phosphate + L-glutamate + 2 ADP + phosphate + 2 H(+) [RHEA:18633]
  hydrogencarbonate + NH4(+) + 2 ATP = carbamoyl phosphate + 2 ADP + phosphate + 2 H(+) [RHEA:18029]

Sub-pathway: L-arginine from L-ornithine and carbamoyl phosphate
Step 2 of 3: argininosuccinate synthase (EC 6.3.4.5). Genes: argG (FHS81_003445, A0A7W5Z6Y6)
  L-citrulline + L-aspartate + ATP = 2-(N(omega)-L-arginino)succinate + AMP + diphosphate + H(+) [RHEA:10932]
Step 3 of 3: argininosuccinate lyase (EC 4.3.2.1). Genes: argH (FHS81_002061, A0A7W6EHB5)
  2-(N(omega)-L-arginino)succinate = fumarate + L-arginine [RHEA:24020]

Pathway: L-arginine biosynthesis (amino-acid biosynthesis) in Pseudochelatococcus contaminans.
